L-lysine degradation via saccharopine pathway in Hemiprocne comata

Class: Amino-acid degradation. Proteins placed by automatic annotation (unreviewed entries).

Sub-pathway: glutaryl-CoA from L-lysine
Step 1 of 6: saccharopine dehydrogenase (NADP(+), L-lysine-forming) (EC 1.5.1.8); saccharopine dehydrogenase (NAD(+), L-glutamate-forming) (EC 1.5.1.9). Genes: Aass (HEMCOM_R12430, A0A7K9D4Y2)
  L-saccharopine + NADP(+) + H2O = L-lysine + 2-oxoglutarate + NADPH + H(+) [RHEA:19373]
  L-saccharopine + NAD(+) + H2O = (S)-2-amino-6-oxohexanoate + L-glutamate + NADH + H(+) [RHEA:24520]

Not placed at a step:
Other members. Genes: Dlst (HEMCOM_R12510, A0A7K9CWJ3)
